Pentose phosphate pathway in unclassified Clostridiales 4 (metagenomic species pangenome msp_0790)
Subsystem of Gut microbiome atlas model msp_0790, a genome-scale metabolic model of unclassified Clostridiales 4 (metagenomic species pangenome msp_0790). It holds 12 reactions.
The model file names no subsystems; reactions are grouped by the subsystem or pathway that their identifiers have in BiGG, VMH, KEGG or MetaCyc, so a group may be only a fragment of its pathway.

- ATP + D-Ribose → ADP + ribose-5-phosphate in the cytosol. ATP:D-ribose 5-phosphotransferase (EC 2.7.1.15), no gene assigned.
- ATP + ribose-5-phosphate → AMP + PRPP in the cytosol. ATP:D-ribose-5-phosphate pyrophosphotransferase (EC 2.7.6.1), no gene assigned.
- ribose-5-phosphate ⇌ D-Ribulose5-phosphate in the cytosol. D-Ribose-5-phosphate ketol-isomerase (EC 5.3.1.6), no gene assigned.
- D-Ribulose5-phosphate ⇌ D-Xylulose5-phosphate in the cytosol. D-Ribulose-5-phosphate 3-epimerase (EC 5.1.3.1), no gene assigned.
- Ribose 1-phosphate ⇌ ribose-5-phosphate in the cytosol. D-Ribose 1,5-phosphomutase (EC 5.4.2.2, 5.4.2.7), no gene assigned.
- ATP + 2-keto-3-deoxygluconate → ADP + 2-Keto-3-deoxy-6-phosphogluconate in the cytosol. ATP:2-dehydro-3-deoxy-D-gluconate 6-phosphotransferase (EC 2.7.1.45), no gene assigned.
- 2-Keto-3-deoxy-6-phosphogluconate ⇌ Pyruvate + Glyceraldehyde3-phosphate in the cytosol. 2-dehydro-3-deoxy-D-gluconate-6-phosphate (EC 4.1.2.14), no gene assigned.
- deoxyribose-5-phosphate ⇌ Acetaldehyde + Glyceraldehyde3-phosphate in the cytosol. 2-Deoxy-D-ribose-5-phosphate acetaldehyde-lyase (EC 4.1.2.4), no gene assigned.
- Glyceraldehyde3-phosphate + Sedoheptulose7-phosphate → ribose-5-phosphate + D-Xylulose5-phosphate in the cytosol. Sedoheptulose-7-phosphate:D-glyceraldehyde-3-phosphate (EC 2.2.1.1), no gene assigned.
- deoxyribose-1-phosphate ⇌ deoxyribose-5-phosphate in the cytosol. 2-Deoxy-D-ribose 1-phosphate 1,5-phosphomutase (EC 5.4.2.7), no gene assigned.
- ADP + deoxyribose-5-phosphate ⇌ ATP + Thyminose in the cytosol. Deoxyribokinase (EC 2.7.1.15), no gene assigned.
- ATP + Glycerate → ADP + 2-Phospho-D-glycerate in the cytosol. glycerate kinase (EC 2.7.1.31), no gene assigned.